L-arginine biosynthesis in Bifidobacterium mongoliense DSM 21395

Class: Amino-acid biosynthesis. Proteins placed by automatic annotation (unreviewed entries).

Sub-pathway: N(2)-acetyl-L-ornithine from L-glutamate
Step 1 of 4: amino-acid N-acetyltransferase (EC 2.3.1.1); glutamate N-acetyltransferase (EC 2.3.1.35). Genes: argJ (BMON_0022, A0A087CA54)
  L-glutamate + acetyl-CoA = N-acetyl-L-glutamate + CoA + H(+) [RHEA:24292]
  N(2)-acetyl-L-ornithine + L-glutamate = N-acetyl-L-glutamate + L-ornithine [RHEA:15349]
Step 2 of 4: acetylglutamate kinase (EC 2.7.2.8). Genes: argB (BMON_0021, A0A087CA53)
  N-acetyl-L-glutamate + ATP = N-acetyl-L-glutamyl 5-phosphate + ADP [RHEA:14629]
Step 3 of 4: N-acetyl-gamma-glutamyl-phosphate reductase (EC 1.2.1.38). Genes: argC (BMON_0023, A0A087CA55)
  N-acetyl-L-glutamate 5-semialdehyde + phosphate + NADP(+) = N-acetyl-L-glutamyl 5-phosphate + NADPH + H(+) [RHEA:21588]
Step 4 of 4: acetylornithine transaminase (EC 2.6.1.11). Genes: argD (BMON_0020, A0A087CA52)
  N(2)-acetyl-L-ornithine + 2-oxoglutarate = N-acetyl-L-glutamate 5-semialdehyde + L-glutamate [RHEA:18049]

Sub-pathway: carbamoyl phosphate from bicarbonate
Step 1 of 1: carbamoyl-phosphate synthase (glutamine-hydrolyzing) (EC 6.3.5.5). Genes: carA (BMON_0112, A0A087CAE2)
  hydrogencarbonate + L-glutamine + 2 ATP + H2O = carbamoyl phosphate + L-glutamate + 2 ADP + phosphate + 2 H(+) [RHEA:18633]
  L-glutamine + H2O = L-glutamate + NH4(+) [RHEA:15889]
Step 1 of 1: carbamoyl-phosphate synthase (glutamine-hydrolyzing) (EC 6.3.5.5); carbamoyl-phosphate synthase (ammonia) (EC 6.3.4.16). Genes: carB (BMON_0111, A0A087CAE1)
  hydrogencarbonate + L-glutamine + 2 ATP + H2O = carbamoyl phosphate + L-glutamate + 2 ADP + phosphate + 2 H(+) [RHEA:18633]
  hydrogencarbonate + NH4(+) + 2 ATP = carbamoyl phosphate + 2 ADP + phosphate + 2 H(+) [RHEA:18029]

Sub-pathway: L-arginine from L-ornithine and carbamoyl phosphate
Step 2 of 3: argininosuccinate synthase (EC 6.3.4.5). Genes: argG (BMON_0017, A0A087CA49)
  L-citrulline + L-aspartate + ATP = 2-(N(omega)-L-arginino)succinate + AMP + diphosphate + H(+) [RHEA:10932]
Step 3 of 3: argininosuccinate lyase (EC 4.3.2.1). Genes: argH (BMON_0016, A0A087CA48)
  2-(N(omega)-L-arginino)succinate = fumarate + L-arginine [RHEA:24020]

Not placed at a step:
Other members. Genes: argR (BMON_0018, A0A087CA50)
